Pathway: One carbon pool by folate - Neisseria weaveri
KEGG pathway nwe00670
Organism: Neisseria weaveri (Prokaryotes > Bacteria > Betaproteobacteria > Neisseria)
Derived from the reference map by orthology, which does not show that the pathway is active here.
Class: Metabolism > Metabolism of cofactors and vitamins

C1-unit interconversion, prokaryotes (module M00140, complete in this genome):
Step 1: Tetrahydrofolate <=> 5,10-Methylenetetrahydrofolate. 5,10-Methylenetetrahydrofolate + Glycine + H2O <=> Tetrahydrofolate + L-Serine (R00945, EC 2.1.2.1). Catalysed by glycine hydroxymethyltransferase: glyA (SAMEA3174300_1075).
Step 2: 5,10-Methylenetetrahydrofolate <=> 5,10-Methenyltetrahydrofolate. 5,10-Methylenetetrahydrofolate + NADP+ <=> 5,10-Methenyltetrahydrofolate + NADPH (R01220, EC 1.5.1.5). Catalysed by methylenetetrahydrofolate dehydrogenase (NADP+) / methenyltetrahydrofolate cyclohydrolase: folD (SAMEA3174300_2021).
Step 3: 5,10-Methenyltetrahydrofolate <=> 10-Formyltetrahydrofolate. 5,10-Methenyltetrahydrofolate + H2O <=> 10-Formyltetrahydrofolate + H+ (R01655, EC 3.5.4.9). Catalysed by methylenetetrahydrofolate dehydrogenase (NADP+) / methenyltetrahydrofolate cyclohydrolase: folD.
Step 4: 10-Formyltetrahydrofolate <=> Tetrahydrofolate. Tetrahydrofolate + Formate + ATP <=> ADP + Orthophosphate + 10-Formyltetrahydrofolate (R00943, EC 6.3.4.3). Catalysed by formate--tetrahydrofolate ligase: fhs (SAMEA3174300_1717).

Further reactions:
Tetrahydrofolate <=> 5,10-Methylenetetrahydrofolate. [Protein]-S8-aminomethyldihydrolipoyllysine + Tetrahydrofolate <=> Dihydrolipoylprotein + 5,10-Methylenetetrahydrofolate + Ammonia (R04125, EC 2.1.2.10). Catalysed by glycine cleavage system T protein (aminomethyltransferase): gcvT (SAMEA3174300_1233).
5,10-Methylenetetrahydrofolate <=> Dihydrofolate. dUMP + 5,10-Methylenetetrahydrofolate <=> Dihydrofolate + dTMP (R02101, EC 2.1.1.45). Catalysed by thymidylate synthase: thyA (SAMEA3174300_0378).
Dihydrofolate <=> Tetrahydrofolate. Tetrahydrofolate + NAD+ <=> Dihydrofolate + NADH + H+ (R00936, EC 1.5.1.3). Catalysed by dihydrofolate reductase: folA (SAMEA3174300_0267).
Dihydrofolate <=> Tetrahydrofolate. Tetrahydrofolate + NADP+ <=> Dihydrofolate + NADPH + H+ (R00939, EC 1.5.1.3). Catalysed by dihydrofolate reductase: folA.
5,10-Methylenetetrahydrofolate => 5-Methyltetrahydrofolate. 5-Methyltetrahydrofolate + NAD+ <=> 5,10-Methylenetetrahydrofolate + NADH + H+ (R07168, EC 1.5.1.54). Catalysed by methylenetetrahydrofolate reductase (NADH): metF (SAMEA3174300_0013).
5,10-Methenyltetrahydrofolate => Folinic acid. Folinic acid <=> 5,10-Methenyltetrahydrofolate + H2O (R02300, EC 2.1.2.10). Catalysed by glycine cleavage system T protein (aminomethyltransferase): gcvT.
Folinic acid => 5,10-Methenyltetrahydrofolate. ATP + Folinic acid + H+ <=> ADP + Orthophosphate + 5,10-Methenyltetrahydrofolate (R02301, EC 6.3.3.2). Catalysed by 5-formyltetrahydrofolate cyclo-ligase: ygfA (SAMEA3174300_1549).
5,10-Methenyltetrahydrofolate => Tetrahydrofolate. 5'-Phosphoribosylglycinamide + 5,10-Methenyltetrahydrofolate + H2O <=> 5'-Phosphoribosyl-N-formylglycinamide + Tetrahydrofolate (R04326, EC 2.1.2.2). Catalysed by phosphoribosylglycinamide formyltransferase 1: purN (SAMEA3174300_1058).
10-Formyltetrahydrofolate => Tetrahydrofolate. L-Methionyl-tRNA + 10-Formyltetrahydrofolate <=> Tetrahydrofolate + N-Formylmethionyl-tRNA (R03940, EC 2.1.2.9). Catalysed by methionyl-tRNA formyltransferase: fmt_2 (SAMEA3174300_1897), fmt_1 (SAMEA3174300_0083).
10-Formyltetrahydrofolate <=> Tetrahydrofolate. 10-Formyltetrahydrofolate + 5'-Phosphoribosylglycinamide <=> Tetrahydrofolate + 5'-Phosphoribosyl-N-formylglycinamide (R04325, EC 2.1.2.2). Catalysed by phosphoribosylglycinamide formyltransferase 1: purN.
10-Formyltetrahydrofolate <=> Tetrahydrofolate. 10-Formyltetrahydrofolate + 1-(5'-Phosphoribosyl)-5-amino-4-imidazolecarboxamide <=> Tetrahydrofolate + 1-(5'-Phosphoribosyl)-5-formamido-4-imidazolecarboxamide (R04560, EC 2.1.2.3). Catalysed by phosphoribosylaminoimidazolecarboxamide formyltransferase / IMP cyclohydrolase: purH (SAMEA3174300_1569).
Folate => Tetrahydrofolate. Tetrahydrofolate + 2 NAD+ <=> Folate + 2 NADH + 2 H+ (R00937, EC 1.5.1.3). Catalysed by dihydrofolate reductase: folA.
Folate => Tetrahydrofolate. Tetrahydrofolate + 2 NADP+ <=> Folate + 2 NADPH + 2 H+ (R00940, EC 1.5.1.3). Catalysed by dihydrofolate reductase: folA.
Folate <=> Dihydrofolate. Dihydrofolate + NAD+ <=> Folate + NADH + H+ (R02235, EC 1.5.1.3). Catalysed by dihydrofolate reductase: folA.
Folate <=> Dihydrofolate. Dihydrofolate + NADP+ <=> Folate + NADPH + H+ (R02236, EC 1.5.1.3). Catalysed by dihydrofolate reductase: folA.

Modules complete in this genome:
Tetrahydrofolate biosynthesis, GTP => THF (M00126)
C1-unit interconversion, prokaryotes (M00140)
Glycine cleavage system (M00621)
